Organism: Sinocyclocheilus anshuiensis. Proteins placed by automatic annotation (unreviewed entries).

Sub-pathway: protein N(6)-(lipoyl)lysine from octanoyl-[acyl-carrier-protein]
Step 1 of 2: lipoyl(octanoyl) transferase (EC 2.3.1.181). Genes: LOC107677087 (A0A671LDD2), LOC107684031 (A0A671N1T0)
  octanoyl-[ACP] + L-lysyl-[protein] = N(6)-octanoyl-L-lysyl-[protein] + holo-[ACP] + H(+) [RHEA:17665]
Step 2 of 2: lipoyl synthase (EC 2.8.1.8). Genes: LIAS (A0A671NPJ9)
  [[Fe-S] cluster scaffold protein carrying a second [4Fe-4S](2+) cluster] + N(6)-octanoyl-L-lysyl-[protein] + 2 oxidized [2Fe-2S]-[ferredoxin] + 2 S-adenosyl-L-methionine + 4 H(+) = [[Fe-S] cluster scaffold protein] + N(6)-[(R)-dihydrolipoyl]-L-lysyl-[protein] + 4 Fe(3+) + 2 hydrogen sulfide + 2 5'-deoxyadenosine + 2 L-methionine + 2 reduced [2Fe-2S]-[ferredoxin] [RHEA:16585]

Pathway: protein lipoylation via endogenous pathway (protein modification) in Sinocyclocheilus anshuiensis.
